D-Amino acid metabolism - Methanothermococcus okinawensis
KEGG pathway mok00470
Organism: Methanothermococcus okinawensis (Prokaryotes > Archaea > Methanobacteriota > Methanothermococcus)
Derived from the reference map by orthology, which does not show that the pathway is active here.
Class: Metabolism > Metabolism of other amino acids

[Reactions]
- D-Glutamine => D-Glutamate. D-Glutamine + H2O <=> D-Glutamate + Ammonia (R01579, EC 3.5.1.2). Catalysed by phosphoribosylformylglycinamidine synthase subunit PurQ / glutaminase: Metok_1462.
- LL-2,6-Diaminoheptanedioate <=> meso-2,6-Diaminoheptanedioate (R02735, EC 5.1.1.7). Catalysed by diaminopimelate epimerase: Metok_0134.
- meso-2,6-Diaminoheptanedioate => L-Lysine. meso-2,6-Diaminoheptanedioate <=> L-Lysine + CO2 (R00451, EC 4.1.1.20). Catalysed by diaminopimelate decarboxylase: Metok_0137.
